Phvul.006G104700 targets
Phaseolus vulgaris, PlantRegMap

Method: promoter scan with the factor's binding motif, no further support

Genes with the motif in their promoter (197):
Phvul.008G021300, Phvul.007G272900, Phvul.005G131400, Phvul.003G129600, Phvul.003G237900, Phvul.007G063300, Phvul.008G037700, Phvul.003G009600, Phvul.003G274800, Phvul.010G140100, Phvul.006G136800, Phvul.003G000200, Phvul.006G177700, Phvul.011G140500, Phvul.008G129400, Phvul.002G055900, Phvul.003G198400, Phvul.002G088800, Phvul.011G035000, Phvul.005G176000, Phvul.010G140800, Phvul.003G034200, Phvul.004G000200, Phvul.002G206500, Phvul.007G012700,
Phvul.008G167900, Phvul.003G089400, Phvul.011G134400, Phvul.011G053300, Phvul.011G202500, Phvul.009G191700, Phvul.008G189200, Phvul.001G132600, Phvul.003G231600, Phvul.009G192600, Phvul.006G105000, Phvul.007G258200, Phvul.007G025100, Phvul.011G147800, Phvul.001G215600, Phvul.001G086600, Phvul.010G026200, Phvul.006G214600, Phvul.005G064800, Phvul.002G212100, Phvul.008G028300, Phvul.003G184300, Phvul.011G055400, Phvul.010G071400, Phvul.001G242000,
Phvul.003G016600, Phvul.003G277400, Phvul.002G260000, Phvul.005G166300, Phvul.008G042400, Phvul.008G199500, Phvul.011G093500, Phvul.007G223700, Phvul.008G028500, Phvul.003G236600, Phvul.008G162400, Phvul.011G189500, Phvul.010G045100, Phvul.009G188300, Phvul.006G144800, Phvul.009G096700, Phvul.003G255800, Phvul.005G076900, Phvul.009G198500, Phvul.009G061400, Phvul.009G197000, Phvul.010G031900, Phvul.003G279300, Phvul.010G138900, Phvul.009G207400,
Phvul.006G015100, Phvul.011G148300, Phvul.005G054200, Phvul.003G012400, Phvul.009G017400, Phvul.002G084500, Phvul.003G118400, Phvul.011G017300, Phvul.010G123800, Phvul.003G293700, Phvul.011G046100, Phvul.008G081400, Phvul.007G033300, Phvul.005G095900, Phvul.001G010700, Phvul.006G102500, Phvul.005G092600, Phvul.005G131200, Phvul.004G087000, Phvul.002G070100, Phvul.003G262700, Phvul.009G071500, Phvul.010G039900, Phvul.005G073300, Phvul.009G016000,
Phvul.008G014200, Phvul.008G025500, Phvul.003G190400, Phvul.002G249100, Phvul.011G096500, Phvul.007G249800, Phvul.009G234900, Phvul.005G070700, Phvul.006G108800, Phvul.002G244700, Phvul.001G100600, Phvul.004G131900, Phvul.006G108900, Phvul.002G083200, Phvul.004G083900, Phvul.008G118600, Phvul.006G004700, Phvul.009G017300, Phvul.008G112800, Phvul.006G200700, Phvul.005G144100, Phvul.003G190300, Phvul.002G233200, Phvul.007G010200, Phvul.011G095800,
Phvul.001G204000, Phvul.001G156300, Phvul.002G290200, Phvul.006G067100, Phvul.004G062000, Phvul.007G261800, Phvul.002G302200, Phvul.009G091900, Phvul.006G146400, Phvul.004G099300, Phvul.006G059600, Phvul.008G089300, Phvul.001G050000, Phvul.005G095600, Phvul.001G159100, Phvul.008G039800, Phvul.002G308500, Phvul.003G223700, Phvul.007G133900, Phvul.006G038000, Phvul.010G084400, Phvul.007G121200, Phvul.007G093300, Phvul.003G110700, Phvul.002G172800,
Phvul.002G231700, Phvul.002G201600, Phvul.010G151400, Phvul.002G199100, Phvul.001G225000, Phvul.004G175600, Phvul.007G017500, Phvul.003G127100, Phvul.005G012100, Phvul.003G015300, Phvul.006G011600, Phvul.007G190100, Phvul.009G113100, Phvul.002G169500, Phvul.007G099300, Phvul.003G297200, Phvul.003G149900, Phvul.002G093800, Phvul.002G157500, Phvul.011G159000, Phvul.006G022100, Phvul.008G028400, Phvul.007G209200, Phvul.007G010300, Phvul.010G102400,
Phvul.004G072000, Phvul.007G248500, Phvul.009G173500, Phvul.003G285000, Phvul.002G094700, Phvul.001G147700, Phvul.002G126800, Phvul.008G186800, Phvul.004G040600, Phvul.007G116200, Phvul.011G140300, Phvul.003G214500, Phvul.009G071600, Phvul.007G110000, Phvul.010G064800, Phvul.007G036400, Phvul.011G153200, Phvul.002G160500, Phvul.008G250000, Phvul.002G065100, Phvul.001G028000, Phvul.003G089200
